One subsystem of EMBL GEMs Perlucidibaca piscinae DSM 21586, a genome-scale metabolic model of Perlucidibaca piscinae DSM 21586: 10 reactions and 7 genes.
The model file names no subsystems; reactions are grouped by the subsystem or pathway that their identifiers have in BiGG, VMH, KEGG or MetaCyc, so a group may be only a fragment of its pathway.

1. Dihydrofolate reductase
   7,8-Dihydrofolate + Nicotinamide adenine dinucleotide phosphate ⇌ Nicotinamide adenine dinucleotide phosphate - reduced + Folate  (cytosol)
   Genes: WP_026913111.1

2. Formimidoyltransferase cyclodeaminase reversible, EC 4.3.1.4
   2 H+ + 5forthf c → 5,10-Methenyltetrahydrofolate + Ammonium  (cytosol)

3. Methenyltetrahydrofolate cyclohydrolase, EC 3.5.4.9
   H2O + 5,10-Methenyltetrahydrofolate ⇌ 10-Formyltetrahydrofolate + H+  (cytosol)
   Genes: WP_022956080.1

4. Formyltetrahydrofolate deformylase, EC 3.5.1.10
   10-Formyltetrahydrofolate + H2O → Formate + H+ + 5,6,7,8-Tetrahydrofolate  (cytosol)
   Genes: WP_084682893.1

5. Formimidoyltransferase cyclodeaminase, EC 4.3.1.4
   L-Glutamate + 5forthf c ⇌ H+ + 5,6,7,8-Tetrahydrofolate + N-Formimidoyl-L-glutamate  (cytosol)

6. Methylenetetrahydrofolate dehydrogenase (NADP), EC 1.5.1.5
   5,10-Methylenetetrahydrofolate + Nicotinamide adenine dinucleotide phosphate ⇌ 5,10-Methenyltetrahydrofolate + Nicotinamide adenine dinucleotide phosphate - reduced  (cytosol)
   Genes: WP_022956080.1

7. Glycolaldehyde dehydrogenase, EC 1.2.1.21
   Glycolaldehyde + H2O + Nicotinamide adenine dinucleotide → Glycolate + 2 H+ + Nicotinamide adenine dinucleotide - reduced  (cytosol)
   Genes: WP_022955499.1

8. 2-amino-4-hydroxy-6-hydroxymethyldihydropteridine diphosphokinase
   ATP + 2 Amino 4 hydroxy 6 hydroxymethyl 7 8 dihydropteridine → AMP + H+ + 2 Amino 4 hydroxy 6 hydroxymethyl 7 8 dihydropteridine diphosphate  (cytosol)
   Genes: WP_022955541.1

9. Dihydropteroate synthase, EC 2.5.1.15
   4-Aminobenzoate + 2 Amino 4 hydroxy 6 hydroxymethyl 7 8 dihydropteridine diphosphate → Dihydropteroate + Diphosphate  (cytosol)
   Genes: WP_022955524.1

10. 5 10 methylenetetrahydrofolatereductase  NADPH, EC 1.5.1.20
   2 H+ + 5,10-Methylenetetrahydrofolate + Nicotinamide adenine dinucleotide phosphate - reduced → 5-Methyltetrahydrofolate + Nicotinamide adenine dinucleotide phosphate  (cytosol)
   Genes: WP_022955415.1

Genes: WP_026913111.1, WP_022955524.1, WP_084682893.1, WP_022955499.1, WP_022955541.1, WP_022956080.1, WP_022955415.1

Subsystem: Folate Metabolism